# RNA biosynthesis > DNA-dependent RNA polymerase complexes > RNA polymerase I complex > subunit NRPA5

Organism: Manihot esculenta
Source: MapMan bin assignment (MapMan store resource 540)

Genes assigned to this bin (2):
- LOC110611100 (DNA-directed RNA polymerases II and IV subunit 5A)
- LOC110604096 (DNA-directed RNA polymerases II and IV subunit 5A)

Identifier: 15.1.1.4
Parent bin: RNA biosynthesis > DNA-dependent RNA polymerase complexes > RNA polymerase I complex
